Organism: Moesziomyces antarcticus. Proteins placed by automatic annotation (unreviewed entries).

Sub-pathway: protein N(6)-(lipoyl)lysine from octanoyl-[acyl-carrier-protein]
Step 2 of 2: lipoyl synthase (EC 2.8.1.8). Genes: PAN0_013c4643 (A0A081CIC5)
  [[Fe-S] cluster scaffold protein carrying a second [4Fe-4S](2+) cluster] + N(6)-octanoyl-L-lysyl-[protein] + 2 oxidized [2Fe-2S]-[ferredoxin] + 2 S-adenosyl-L-methionine + 4 H(+) = [[Fe-S] cluster scaffold protein] + N(6)-[(R)-dihydrolipoyl]-L-lysyl-[protein] + 4 Fe(3+) + 2 hydrogen sulfide + 2 5'-deoxyadenosine + 2 L-methionine + 2 reduced [2Fe-2S]-[ferredoxin] [RHEA:16585]

Not placed at a step:
Other members. Genes: PAN0_021d6028 (A0A081CMA3), PSANT_05148 (A0A5C3FTG9), PSANT_06649 (A0A5C3FX26)

Pathway: protein lipoylation via endogenous pathway (protein modification) in Moesziomyces antarcticus.
